L-leucine biosynthesis in Frankia alni ACN14a

Class: Amino-acid biosynthesis. Proteins placed by automatic annotation (unreviewed entries).

Sub-pathway: L-leucine from 3-methyl-2-oxobutanoate
Step 1 of 4: 2-isopropylmalate synthase (EC 2.3.3.13). Genes: leuA (FRAAL5846, Q0RDJ1)
  3-methyl-2-oxobutanoate + acetyl-CoA + H2O = (2S)-2-isopropylmalate + CoA + H(+) [RHEA:21524]
Step 4 of 4: branched-chain-amino-acid transaminase (EC 2.6.1.42). Genes: ilvE (FRAAL5842, Q0RDJ5)
  L-valine + 2-oxoglutarate = 3-methyl-2-oxobutanoate + L-glutamate [RHEA:24813]
  L-isoleucine + 2-oxoglutarate = (S)-3-methyl-2-oxopentanoate + L-glutamate [RHEA:24801]
  L-leucine + 2-oxoglutarate = 4-methyl-2-oxopentanoate + L-glutamate [RHEA:18321]
